AGORA2 Bacteroides dorei CL02T00C15: Glyoxylate and dicarboxylate metabolism
Organism: Bacteroides dorei CL02T00C15
10 reactions and 14 genes.

reaction | equation | compartment | EC | gene rule | PMID
2-Hydroxy-3-oxoadipate glyoxylate-lyase (carboxylating) | 2-Hydroxy-3-oxoadipate + CO2 <-> 2-Oxoglutarate + glyoxylate + H+ | cytosol | - | menD or HMPREF1063_RS22125 | -
3-Ethylmalate glyoxylate-lyase (CoA-butanoylating) | 3-Ethylmalate + CoA + H+ <-> Butanoyl-CoA + glyoxylate + H2O | cytosol | - | WP_007850369.1 | -
Glyoxylate Oxidase | glyoxylate + H2O + NAD+ -> 2 H+ + NADH + oxalate(2-) | cytosol | - | WP_007840554.1 | -
Glycolate dehydrogenase (NAD) | glyoxylate + H+ + NADH -> glycolate + NAD+ | cytosol | 1.1.1.26 | (HMPREF1063_RS18135 and HMPREF1063_RS18135) or HMPREF1063_RS18135 or WP_007846502.1 | -
Glycolate Dehydrogenase (NADP) | glyoxylate + H+ + NADPH -> glycolate + NADP+ | cytosol | 1.1.1.79 | HMPREF1063_RS18135 and HMPREF1063_RS18135 | -
Glycolaldehyde Dehydrogenase | glycolaldehyde + H2O + NAD+ -> glycolate + 2 H+ + NADH | cytosol | 1.2.1.21 | HMPREF1063_RS01620 | -
Glycoaldehyde:CO2 ligase | CO2 + glycolaldehyde -> H+ + 3-hydroxypyruvate | cytosol | 4.1.1.40 | HMPREF1063_RS14715 or HMPREF1063_RS14240 | -
Glycerate Kinase | ATP + D-glycerate -> D-Glycerate 2-phosphate + ADP + H+ | cytosol | 2.7.1.165, 2.7.1.31 | HMPREF1063_RS10100 | -
lacaldehyde reductase (S-propane-1,2-diol forming) | H+ + (S)-lactaldehyde + NADH <-> (S)-propane-1,2-diol + NAD+ | cytosol | 1.1.1.77 | (WP_007841766.1 or HMPREF1063_RS11835) or (HMPREF1063_RS11835 or WP_007841766.1) | -
Phosphoglycolate Phosphatase | 2-phosphonatoglycolate(3-) + H2O -> glycolate + phosphate | cytosol | 3.1.3.18 | GKD17_RS03540 or HMPREF1063_RS19565 | -